Pathway: Carbon fixation in photosynthetic organisms - Babesia bigemina
KEGG pathway bbig00710
Organism: Babesia bigemina (Eukaryotes > Protists > Alveolates > Apicomplexans)
Derived from the reference map by orthology, which does not show that the pathway is active here.
Only part of this genome's gene assignments is listed here.
Class: Metabolism > Energy metabolism

[Reactions]
3-Phospho-D-glycerate => 3-Phospho-D-glyceroyl phosphate. ATP + 3-Phospho-D-glycerate <=> ADP + 3-Phospho-D-glyceroyl phosphate (R01512, EC 2.7.2.3). Catalysed by phosphoglycerate kinase: BBBOND_0105450.
3-Phospho-D-glyceroyl phosphate => D-Glyceraldehyde 3-phosphate. D-Glyceraldehyde 3-phosphate + Orthophosphate + NAD+ <=> 3-Phospho-D-glyceroyl phosphate + NADH + H+ (R01061, EC 1.2.1.12). Catalysed by glyceraldehyde 3-phosphate dehydrogenase (phosphorylating): BBBOND_0202520.
D-Glyceraldehyde 3-phosphate <=> Glycerone phosphate (R01015, EC 5.3.1.1). Catalysed by triosephosphate isomerase (TIM): BBBOND_0201310, BBBOND_0306540.
D-Glyceraldehyde 3-phosphate + Glycerone phosphate => D-Fructose 1,6-bisphosphate. D-Fructose 1,6-bisphosphate <=> Glycerone phosphate + D-Glyceraldehyde 3-phosphate (R01068, EC 4.1.2.13). Catalysed by fructose-bisphosphate aldolase, class I: BBBOND_0403010.
D-Erythrose 4-phosphate + Glycerone phosphate => Sedoheptulose 1,7-bisphosphate. Sedoheptulose 1,7-bisphosphate <=> Glycerone phosphate + D-Erythrose 4-phosphate (R01829, EC 4.1.2.13). Catalysed by fructose-bisphosphate aldolase, class I: BBBOND_0403010.
D-Ribose 5-phosphate <=> D-Ribulose 5-phosphate (R01056, EC 5.3.1.6). Catalysed by ribose 5-phosphate isomerase A: BBBOND_0304000.
Oxaloacetate => Phosphoenolpyruvate. ATP + Oxaloacetate <=> ADP + Phosphoenolpyruvate + CO2 (R00341, EC 4.1.1.49). Catalysed by phosphoenolpyruvate carboxykinase (ATP): BBBOND_0207800.
